# Cellular respiration > glycolysis > cytosolic glycolysis

Organism: Lolium perenne
Source: MapMan bin assignment (PLAZA 5.0)

Cellular respiration > glycolysis > cytosolic glycolysis > phosphofructokinase activities (9):
- V3.Lp_chr1_0G17824
- V3.Lp_chr1_0G5202
- V3.Lp_chr3_0G17410
- V3.Lp_chr3_0G8394
- V3.Lp_chr6_0G14510
- V3.Lp_chr7_0.1G2548
- V3.Lp_chr7_0.1G3174
- V3.Lp_chr7_0.1G8312
- V3.Lp_chr7_0.1G984

Cellular respiration > glycolysis > cytosolic glycolysis > fructose-bisphosphate aldolase (FBA) (2):
V3.Lp_chr7_0.1G10152, V3.Lp_chr3_0G22048

Cellular respiration > glycolysis > cytosolic glycolysis > triose-phosphate isomerase (2):
V3.Lp_chr3_0G19948 V3.Lp_chr3_0G3812

Cellular respiration > glycolysis > cytosolic glycolysis > glyceraldehyde 3-phosphate dehydrogenase activities (2):
- V3.Lp_chr7_0.1G5380
- V3.Lp_chr7_0.1G7622

Cellular respiration > glycolysis > cytosolic glycolysis > phosphoglycerate kinase (1):
V3.Lp_chr6_0G4892

Cellular respiration > glycolysis > cytosolic glycolysis > phosphoglycerate mutase (2):
V3.Lp_chr4_0G1746, V3.Lp_chr1_0G3144

Cellular respiration > glycolysis > cytosolic glycolysis > enolase (1):
- V3.Lp_chr4_0G22630

Cellular respiration > glycolysis > cytosolic glycolysis > pyruvate kinase (2):
- V3.Lp_chr2_0G24462
- V3.Lp_chr4_0G21404

Identifier: 2.1.1
Parent bin: Cellular respiration > glycolysis
Child terms with annotated genes: Cellular respiration > glycolysis > cytosolic glycolysis > phosphofructokinase activities (9); Cellular respiration > glycolysis > cytosolic glycolysis > fructose-bisphosphate aldolase (FBA) (2); Cellular respiration > glycolysis > cytosolic glycolysis > triose-phosphate isomerase (2); Cellular respiration > glycolysis > cytosolic glycolysis > glyceraldehyde 3-phosphate dehydrogenase activities (2); Cellular respiration > glycolysis > cytosolic glycolysis > phosphoglycerate kinase (1); Cellular respiration > glycolysis > cytosolic glycolysis > phosphoglycerate mutase (2); Cellular respiration > glycolysis > cytosolic glycolysis > enolase (1); Cellular respiration > glycolysis > cytosolic glycolysis > pyruvate kinase (2)
